Organism: Olea europaea
Source: MapMan bin assignment (PLAZA 5.0)

Genes assigned to this bin (5):
Oeu014723.2, Oeu050292.1, Oeu050293.1, Oeu060749.1, Oeu061896.1

MapMan bin: Solute transport > channels > MIP family > small basic intrinsic protein (SIP)
Identifier: 24.3.1.4
Parent bin: Solute transport > channels > MIP family
